Organism: Achromobacter arsenitoxydans SY8. Proteins placed by automatic annotation (unreviewed entries).

Sub-pathway: phenylpyruvate from prephenate
Step 1 of 1: prephenate dehydratase (EC 4.2.1.51); chorismate mutase (EC 5.4.99.5). Genes: KYC_15922 (H0F8T6)
  prephenate + H(+) = 3-phenylpyruvate + CO2 + H2O [RHEA:21648]
  chorismate = prephenate [RHEA:13897]

Pathway: L-phenylalanine biosynthesis (amino-acid biosynthesis) in Achromobacter arsenitoxydans SY8.
